One subsystem of EMBL GEMs Aquiflexum balticum DSM 16537, a genome-scale metabolic model of Aquiflexum balticum DSM 16537: 4 reactions and 6 genes.
The model file names no subsystems; reactions are grouped by the subsystem or pathway that their identifiers have in BiGG, VMH, KEGG or MetaCyc, so a group may be only a fragment of its pathway.

1. L-alanine dehydrogenase, EC 1.4.1.1
   L-Alanine + H2O + NAD+ → H+ + NADH + Ammonium + Pyruvate  (cytosol)
   Genes: WP_084119418.1 or WP_084120582.1 or WP_084121433.1

2. PUTA3, EC 1.2.1.88
   L-Glutamate 5-semialdehyde + H2O + NAD+ → L-Glutamate + 2 H+ + NADH  (cytosol)
   Genes: WP_084118798.1

3. Ornithine transacetylase, EC 2.3.1.35
   N2-Acetyl-L-ornithine + L-Glutamate ⇌ N-Acetyl-L-glutamate + Ornithine  (cytosol)
   Genes: WP_084119714.1 or WP_084123358.1

4. Phosphoserine:homoserine phosphotransferase
   L-Homoserine + O-Phospho-L-serine → O-Phospho-L-homoserine + L-Serine  (cytosol)

Subsystem: Amino Acid Metabolism